Pathway: Lysine biosynthesis - Aeromonas rivipollensis
KEGG pathway arv00300
Organism: Aeromonas rivipollensis (Prokaryotes > Bacteria > other Gammaproteobacteria > Aeromonas)
Projected from a reference pathway through KEGG orthologs, so not all of it need apply to this organism.
Class: Metabolism > Amino acid metabolism

## Lysine biosynthesis, succinyl-DAP pathway, aspartate => lysine (module M00016, complete in this genome)
Step 1: L-Aspartate => 4-Phospho-L-aspartate. ATP + L-Aspartate <=> ADP + 4-Phospho-L-aspartate (R00480, EC 2.7.2.4). Catalysed by aspartate kinase: C7N77_01635, C7N77_16430; bifunctional aspartokinase / homoserine dehydrogenase 1: C7N77_10235; bifunctional aspartokinase / homoserine dehydrogenase 2: C7N77_07095.
Step 2: 4-Phospho-L-aspartate => L-Aspartate 4-semialdehyde. L-Aspartate 4-semialdehyde + Orthophosphate + NADP+ <=> 4-Phospho-L-aspartate + NADPH + H+ (R02291, EC 1.2.1.11). Catalysed by aspartate-semialdehyde dehydrogenase: asd (C7N77_15630), C7N77_12120.
Step 3: L-Aspartate 4-semialdehyde => (2S,4S)-4-Hydroxy-2,3,4,5-tetrahydrodipicolinate. L-Aspartate 4-semialdehyde + Pyruvate <=> (2S,4S)-4-Hydroxy-2,3,4,5-tetrahydrodipicolinate + H2O (R10147, EC 4.3.3.7). Catalysed by 4-hydroxy-tetrahydrodipicolinate synthase: C7N77_06820, C7N77_08035.
Step 4: (2S,4S)-4-Hydroxy-2,3,4,5-tetrahydrodipicolinate => 2,3,4,5-Tetrahydrodipicolinate. 2,3,4,5-Tetrahydrodipicolinate + NAD+ + H2O <=> (2S,4S)-4-Hydroxy-2,3,4,5-tetrahydrodipicolinate + NADH + H+ (R04198, EC 1.17.1.8). Catalysed by 4-hydroxy-tetrahydrodipicolinate reductase: C7N77_11900. Alternatively: 2,3,4,5-Tetrahydrodipicolinate + NADP+ + H2O <=> (2S,4S)-4-Hydroxy-2,3,4,5-tetrahydrodipicolinate + NADPH + H+ (R04199, EC 1.17.1.8). Catalysed by 4-hydroxy-tetrahydrodipicolinate reductase: C7N77_11900.
Step 5: 2,3,4,5-Tetrahydrodipicolinate => N-Succinyl-2-L-amino-6-oxoheptanedioate. Succinyl-CoA + 2,3,4,5-Tetrahydrodipicolinate + H2O <=> CoA + N-Succinyl-2-L-amino-6-oxoheptanedioate (R04365, EC 2.3.1.117). Catalysed by 2,3,4,5-tetrahydropyridine-2,6-dicarboxylate N-succinyltransferase: dapD (C7N77_09225).
Step 6: N-Succinyl-2-L-amino-6-oxoheptanedioate <=> N-Succinyl-LL-2,6-diaminoheptanedioate. N-Succinyl-LL-2,6-diaminoheptanedioate + 2-Oxoglutarate <=> N-Succinyl-2-L-amino-6-oxoheptanedioate + L-Glutamate (R04475, EC 2.6.1.17). Catalysed by acetylornithine/N-succinyldiaminopimelate aminotransferase: C7N77_19275.
Step 7: N-Succinyl-LL-2,6-diaminoheptanedioate => LL-2,6-Diaminoheptanedioate. N-Succinyl-LL-2,6-diaminoheptanedioate + H2O <=> Succinate + LL-2,6-Diaminoheptanedioate (R02734, EC 3.5.1.18). Catalysed by succinyl-diaminopimelate desuccinylase: dapE (C7N77_18475).
Step 8: LL-2,6-Diaminoheptanedioate <=> meso-2,6-Diaminoheptanedioate (R02735, EC 5.1.1.7). Catalysed by diaminopimelate epimerase: C7N77_02255.
Step 9: meso-2,6-Diaminoheptanedioate => L-Lysine. meso-2,6-Diaminoheptanedioate <=> L-Lysine + CO2 (R00451, EC 4.1.1.20). Catalysed by diaminopimelate decarboxylase: lysA (C7N77_02260).

## Further reactions
- 2-Oxoadipate <=> L-2-Aminoadipate. L-2-Aminoadipate + 2-Oxoglutarate <=> 2-Oxoadipate + L-Glutamate (R01939, EC 2.6.1.39). Catalysed by 2-aminoadipate transaminase: C7N77_20620.
- meso-2,6-Diaminoheptanedioate => UDP-N-acetylmuramoyl-L-alanyl-gamma-D-glutamyl-meso-2,6-diaminopimelate. ATP + UDP-N-acetylmuramoyl-L-alanyl-D-glutamate + meso-2,6-Diaminoheptanedioate <=> ADP + Orthophosphate + UDP-N-acetylmuramoyl-L-alanyl-gamma-D-glutamyl-meso-2,6-diaminopimelate (R02788, EC 6.3.2.13). Catalysed by UDP-N-acetylmuramoyl-L-alanyl-D-glutamate--2,6-diaminopimelate ligase: C7N77_06305.
- UDP-N-acetylmuramoyl-L-alanyl-gamma-D-glutamyl-meso-2,6-diaminopimelate => UDP-N-acetylmuramoyl-L-alanyl-D-glutamyl-6-carboxy-L-lysyl-D-alanyl-D-alanine. ATP + UDP-N-acetylmuramoyl-L-alanyl-gamma-D-glutamyl-meso-2,6-diaminopimelate + D-Alanyl-D-alanine <=> ADP + Orthophosphate + UDP-N-acetylmuramoyl-L-alanyl-D-glutamyl-6-carboxy-L-lysyl-D-alanyl-D-alanine (R04617, EC 6.3.2.10). Catalysed by UDP-N-acetylmuramoyl-tripeptide--D-alanyl-D-alanine ligase: C7N77_06310.
- L-Homoserine <=> L-Aspartate 4-semialdehyde. L-Homoserine + NAD+ <=> L-Aspartate 4-semialdehyde + NADH + H+ (R01773, EC 1.1.1.3). Catalysed by bifunctional aspartokinase / homoserine dehydrogenase 1: C7N77_10235; bifunctional aspartokinase / homoserine dehydrogenase 2: C7N77_07095.
- L-Homoserine <=> L-Aspartate 4-semialdehyde. L-Homoserine + NADP+ <=> L-Aspartate 4-semialdehyde + NADPH + H+ (R01775, EC 1.1.1.3). Catalysed by bifunctional aspartokinase / homoserine dehydrogenase 1: C7N77_10235; bifunctional aspartokinase / homoserine dehydrogenase 2: C7N77_07095.

## Modules complete in this genome
- Lysine biosynthesis, succinyl-DAP pathway, aspartate => lysine (M00016)
